Pathway: Arginine biosynthesis - Apostichopus japonicus (Japanese sea cucumber)
KEGG pathway ajj00220
Organism: Apostichopus japonicus (Japanese sea cucumber) (Eukaryotes > Animals > other Deuterostomes > Echinoderms)
Projected from a reference pathway through KEGG orthologs, so not all of it need apply to this organism.
Only part of this genome's gene assignments is listed here.
Class: Metabolism > Amino acid metabolism

## Arginine biosynthesis, ornithine => arginine (module M00844, complete in this genome)
1. Carbamoyl phosphate + L-Ornithine => L-Citrulline. Carbamoyl phosphate + L-Ornithine <=> Orthophosphate + L-Citrulline (R01398, EC 2.1.3.3). Catalysed by ornithine carbamoyltransferase: 139962669.
2. L-Citrulline + L-Aspartate => N-(L-Arginino)succinate. ATP + L-Citrulline + L-Aspartate <=> AMP + Diphosphate + N-(L-Arginino)succinate (R01954, EC 6.3.4.5). Catalysed by argininosuccinate synthase: 139963470.
3. N-(L-Arginino)succinate => L-Arginine + Fumarate. N-(L-Arginino)succinate <=> Fumarate + L-Arginine (R01086, EC 4.3.2.1). Catalysed by argininosuccinate lyase: 139981003.

## Ornithine-ammonia cycle (module M00978, partly present)
1. Ammonia => L-Glutamine. ATP + L-Glutamate + Ammonia <=> ADP + Orthophosphate + L-Glutamine (R00253, EC 6.3.1.2). Catalysed by glutamine synthetase: 139963496.
2. L-Glutamine => Carbamoyl phosphate. 2 ATP + L-Glutamine + HCO3- + H2O <=> 2 ADP + Orthophosphate + L-Glutamate + Carbamoyl phosphate (R00575, EC 6.3.5.5). Catalysed by carbamoyl-phosphate synthase / aspartate carbamoyltransferase / dihydroorotase: 139973207.
3. Carbamoyl phosphate => L-Citrulline. Reaction R01398 (139962669), as in step 1 of module M00844.
4. L-Citrulline => N-(L-Arginino)succinate. Reaction R01954 (139963470), as in step 2 of module M00844.
5. N-(L-Arginino)succinate => L-Arginine. Reaction R01086 (139981003), as in step 3 of module M00844.
6. L-Arginine => CO2 + Ammonia. Reaction R13308.

## Further reactions
  L-Glutamate => N-Acetyl-L-glutamate. Acetyl-CoA + L-Glutamate <=> CoA + N-Acetyl-L-glutamate (R00259, EC 2.3.1.1). Catalysed by N-acetylglutamate synthase: 139964875.
  N-Acetylornithine => L-Ornithine. N-Acetylornithine + H2O <=> Acetate + L-Ornithine (R00669, EC 3.5.1.14). Catalysed by aminoacylase: 139961701.
  Ammonia => Carbamoyl phosphate. 2 ATP + Ammonia + CO2 + H2O <=> 2 ADP + Orthophosphate + Carbamoyl phosphate (R00149, EC 6.3.4.16). Catalysed by carbamoyl-phosphate synthase (ammonia): 139964617.
  L-Glutamate <=> Ammonia. L-Glutamate + NAD+ + H2O <=> 2-Oxoglutarate + Ammonia + NADH + H+ (R00243, EC 1.4.1.3). Catalysed by glutamate dehydrogenase (NAD(P)+): 139968797.
  L-Glutamate <=> Ammonia. L-Glutamate + NADP+ + H2O <=> 2-Oxoglutarate + Ammonia + NADPH + H+ (R00248, EC 1.4.1.3). Catalysed by glutamate dehydrogenase (NAD(P)+): 139968797.
  L-Arginine <=> L-Citrulline. 2 L-Arginine + 4 Oxygen + 3 NADPH + 3 H+ <=> 2 Nitric oxide + 2 L-Citrulline + 3 NADP+ + 4 H2O (R00557, EC 1.14.13.39). Catalysed by nitric-oxide synthase, brain: 139980476, 139980682.
  L-Glutamine => Ammonia. L-Glutamine + H2O <=> L-Glutamate + Ammonia (R00256, EC 6.3.5.5). Catalysed by carbamoyl-phosphate synthase / aspartate carbamoyltransferase / dihydroorotase: 139973207.
  2-Oxoglutarate => L-Glutamate. L-Alanine + 2-Oxoglutarate <=> Pyruvate + L-Glutamate (R00258, EC 2.6.1.2). Catalysed by alanine transaminase: 139962460.
  2-Oxoglutarate => L-Glutamate. L-Aspartate + 2-Oxoglutarate <=> Oxaloacetate + L-Glutamate (R00355, EC 2.6.1.1). Catalysed by aspartate aminotransferase, cytoplasmic: 139967688; aspartate aminotransferase, mitochondrial: 139965830.

## Modules complete in this genome
  Arginine biosynthesis, ornithine => arginine (M00844)
